L-lysine degradation via saccharopine pathway in Acanthosepion pharaonis

Class: Amino-acid degradation. Proteins placed by automatic annotation (unreviewed entries).

Other members. Genes: SPHA_16445 (A0A812BDN2)
